AGORA2 Prevotella nanceiensis DSM 19126: Glycine, serine, alanine, and threonine metabolism
Organism: Prevotella nanceiensis DSM 19126
7 reactions and 8 genes.
Reactions are grouped by the subsystem they have in other AGORA2 strains.

- L-Aspartate 4-semialdehyde + Nicotinamide adenine dinucleotide phosphate + hydrogenphosphate <-> 4-Phospho-L-aspartate + proton + Nicotinamide adenine dinucleotide phosphate - reduced in the cytoplasm. aspartate-semialdehyde dehydrogenase (EC 1.2.1.11), encoded by 1122988.3.2128_2.peg.
- L-aspartate + ATP <-> 4-Phospho-L-aspartate + ADP in the cytoplasm. aspartate kinase (EC 2.7.2.4), encoded by 1122988.3.134.peg.
- 3-Phospho-D-glycerate + Nicotinamide adenine dinucleotide <-> 3-phosphonatooxypyruvate(3-) + proton + Nicotinamide adenine dinucleotide - reduced in the cytoplasm. 3-Phospho-D-glycerateNAD+ 2-oxidoreductase (EC 1.1.1.95), encoded by 1122988.3.1312.peg or 1122988.3.1320.peg.
- 3-phosphonatooxypyruvate(3-) + L-glutamate -> 2-Oxoglutarate + O-Phospho-L-serine in the cytoplasm. Phosphoserine Transaminase (EC 2.6.1.52), encoded by 1122988.3.1314_2.peg.
- Water + O-Phospho-L-serine -> hydrogenphosphate + L-serine in the cytoplasm. Phosphoserine Phosphatase (L-Serine) (EC 3.1.3.3), encoded by 1122988.3.818_4.peg.
- L-serine + 5,6,7,8-Tetrahydrofolate <-> Glycine + Water + 5,10-Methylenetetrahydrofolate in the cytoplasm. Glycine Hydroxymethyltransferase, Reversible (EC 2.1.2.1), encoded by 1122988.3.612.peg.
- L-threonine -> 2-Oxobutanoate + Ammonium in the cytoplasm. L-Threonine Deaminase (EC 4.3.1.19), encoded by 1122988.3.1902_1.peg.